Protein biosynthesis > ribosome biogenesis > small ribosomal subunit (SSU) > SSU processome > pre-40S ribosomal subunit nuclear export > export factor (Ltv1)
Schrenkiella parvula, MapMan bin assignment (PLAZA 5.0)

Identifier: 17.1.3.2.2.1
Parent bin: Protein biosynthesis > ribosome biogenesis > small ribosomal subunit (SSU) > SSU processome > pre-40S ribosomal subunit nuclear export

Genes assigned to this bin (1):
- Sp5g12110
